# Predicted complex ARL2-ARL2BP-ARL3-CFAP36 and others
Organism: Homo sapiens
Complex Portal accession: CPX-14733

Components:
ARL2 (ADP-ribosylation factor-like protein 2, UniProt P36404)
ARL3 (ADP-ribosylation factor-like protein 3, UniProt P36405)
WDR17 (WD repeat-containing protein 17, UniProt Q8IZU2)
CFAP36 (Cilia- and flagella-associated protein 36, UniProt Q96G28)
ARL2BP (ADP-ribosylation factor-like protein 2-binding protein, UniProt Q9Y2Y0)

hu.MAP: huMAP3_13133.1
Evidence: machine learning method evidence used in automatic assertion (ECO:0008004)